# Protein modification > phosphorylation > CMGC protein kinase superfamily > CDK protein kinase families > protein kinase (CDKB)

Organism: Setaria viridis
Source: MapMan bin assignment (PLAZA 5.0)

Genes assigned to this bin (4):
LOC117833390, LOC117854203, LOC117859747, LOC117863509

Identifier: 18.4.3.1.2
Parent bin: Protein modification > phosphorylation > CMGC protein kinase superfamily > CDK protein kinase families
